FoxO signaling pathway - Ctenopharyngodon idella (grass carp)
KEGG pathway cide04068
Organism: Ctenopharyngodon idella (grass carp) (Eukaryotes > Animals > Fishes > Cypriniformes)
The steps and any description are KEGG's general ones. This genome's genes are matched to them by orthology.
Class: Environmental Information Processing > Signal transduction

The forkhead box O (FOXO) family of transcription factors regulates the expression of genes in cellular physiological events including apoptosis, cell-cycle control, glucose metabolism, oxidative stress resistance, and longevity. A central regulatory mechanism of FOXO proteins is phosphorylation by the serine-threonine kinase Akt/protein kinase B (Akt/PKB), downstream of phosphatidylinositol 3-kinase (PI3K), in response to insulin or several growth factors. Phosphorylation at three conserved residues results in the export of FOXO proteins from the nucleus to the cytoplasm, thereby decreasing expression of FOXO target genes. In contrast, the stress-activated c-Jun N-terminal kinase (JNK) and the energy sensing AMP-activated protein kinase (AMPK), upon oxidative and nutrient stress stimuli phosphorylate and activate FoxOs. Aside from PKB, JNK and AMPK, FOXOs are regulated by multiple players through several post-translational modifications, including phosphorylation, but also acetylation, methylation and ubiquitylation.

[Interactions and regulation (reference wiring, genes placed by orthology)]
  tgfb1a group (tgfb1a, tgfb1b, tgfb5, tgfb2, tgfb3) activates tgfbr1b group (tgfbr1b, tgfbr1a, tgfbr2b, tgfbr2l).
  tgfbr1b group activates smad3b/smad3a.
  ADP activates 127501770 [STK11]/127496481 [STK11].
  127501770 [STK11]/127496481 [STK11] activates prkaa2 group (prkaa2, prkaa1, prkab1a, prkab1b, prkab2, prkag3b, prkag3a, prkag2b, prkag2a, prkag1) and foxo1a group (foxo1a, foxo1b, foxo3a, foxo3b, foxo4, foxo6a) by phosphorylation.
  prkaa2 group activates foxo1a group by phosphorylation.
  AMP activates 127501770 [STK11]/127496481 [STK11].
  smad10a group (smad10a, smad10b, smad4b, smad4a, 127513285 [SMAD4]) activates smad3b/smad3a.
  mapk8b group (mapk8b, mapk9, mapk8a, 127524755 [JNK], 127503882 [JNK]) activates foxo1a group by phosphorylation.
  nlk1/nlk2 inhibits foxo1a group by phosphorylation.
  igf1 activates igf1ra/igf1rb.
  igf1ra/igf1rb activates irs1 group (irs1, irs4b, irs2a, irs2b).
  irs1 group activates pik3ca group (pik3ca, pik3cb, pik3cd, pik3r3b, pik3r2, pik3r1, zgc:158659).
  pik3ca group activates Phosphatidylinositol-3,4,5-trisphosphate.
  Phosphatidylinositol-3,4,5-trisphosphate activates pdpk1a/pdpk1b.
  pdpk1a/pdpk1b activates chuk/ikbkb, akt2 group (akt2, akt2l, akt3a, akt1, akt3b, 127502735 [AKT], 127498588 [AKT]) and sgk2b group (sgk2b, sgk1, sgk2a, sgk3, si:ch211-195b13.1) by phosphorylation.
  sgk2b group inhibits foxo1a group by phosphorylation.
  akt2 group activates chuk/ikbkb by phosphorylation.
  akt2 group inhibits foxo1a group by phosphorylation.
  chuk/ikbkb inhibits foxo1a group by phosphorylation.
  chuk/ikbkb inhibits ptena/ptenb.
  ptena/ptenb inhibits Phosphatidylinositol-3,4,5-trisphosphate by dephosphorylation.
  ins/insb/127508035 [INS] activates insrb/insra.
  insrb/insra activates irs1 group.
  setd7 inhibits foxo1a group by methylation.
  L-Glutamate activates grm1a/grm1b.
  grm1a/grm1b binds homer2 group (homer2, homer3b, homer1, homer1b, 127499818 [HOMER]) and agap2.
  homer2 group indirectly activates pik3ca group.
  agap2 indirectly activates pik3ca group.
  il6 indirectly activates stat3.
  stat3 activates foxo1a group.
  il10 indirectly activates stat3.
  csnk1e activates foxo1a group by phosphorylation.
  mapk12a group (mapk12a, mapk14b, mapk14a, mapk13, mapk12b, mapk11, zgc:171775) activates foxo1a group by phosphorylation.
  cdk2 inhibits foxo1a group by phosphorylation.
  prmt1 activates foxo1a group by methylation.
  usp7 inhibits foxo1a group.
  foxo1a group induces expression of ccnb1 group (ccnb1, ccnb2, ccnb3, 127499394 [CCNB1]), ccnd1/ccnd2a/ccnd2b, ccng2, cdkn2d, cdkn1d/cdkn1a, cdkn1bb/cdkn1ba, rbl2, plk1 group (plk1, plk2b, plk2a, plk3, plk4), gadd45ab group (gadd45ab, gadd45ba, gadd45ga, gadd45aa, gadd45gb.1, gadd45bb), faslg, bcl2l11, tnfsf10, bcl6ab/bcl6aa, bnip3/bnip4/zgc:73226, atg12, gabarapl2 group (gabarapl2, gabarapb, gabarapa, zgc:92606), cat, sod2, atm, pck2/pck1, g6pc1b group (g6pc1b, g6pc3, g6pc1a.2, g6pc1a.1), il7r, klf2a/klf2b, s1pr1/s1pr4, rag1/rag2 and fbxo32/fbxo25.
  egf activates egfra/127506254 [EGFR].
  egfra/127506254 [EGFR] activates grb2b/grb2a.
  grb2b/grb2a activates sos1/sos2.
  sos1/sos2 activates hrasa group (hrasa, hrasb, kras, nras, zgc:55558).
  hrasa group activates raf1b/raf1a/araf.
  raf1b/raf1a/araf activates map2k1/map2k2b/map2k2a by phosphorylation.
  map2k1/map2k2b/map2k2a activates mapk3/mapk1 by phosphorylation.
  mapk3/mapk1 inhibits foxo1a group by phosphorylation.

[Genes]
  tgfb1a (127495355): transforming growth factor, beta 1a isoform X1 [K13375]
  tgfb1b (127503585): transforming growth factor beta-1 proprotein isoform X1 [K13375]
  tgfb5 (127494595): transforming growth factor beta-2 proprotein [K13376]
  tgfb2 (127496922): transforming growth factor beta-2 proprotein [K13376]
  tgfb3 (127498052): transforming growth factor beta-3 proprotein [K13377]
  tgfbr1b (127506415): TGF-beta receptor type-1b [K04674; EC 2.7.11.30]
  tgfbr1a (127498181): TGF-beta receptor type-1a [K04674; EC 2.7.11.30]
  tgfbr2b (127497383): TGF-beta receptor type-2 isoform X1 [K04388; EC 2.7.11.30]
  tgfbr2l (127519363): TGF-beta receptor type-2 [K04388; EC 2.7.11.30]
  smad10a (127500561): mothers against decapentaplegic homolog 4 [K04501]
  smad10b (127496713): mothers against decapentaplegic homolog 4 [K04501]
  smad4b (127512124): mothers against decapentaplegic homolog 4 [K04501]
  127513285: mothers against decapentaplegic homolog 4 [K04501]
  smad4a (127520369): mothers against decapentaplegic homolog 4 [K04501]
  smad3b (127499865): mothers against decapentaplegic homolog 3 [K23605]
  smad3a (127516003): mothers against decapentaplegic homolog 3 [K23605]
  127501770: serine/threonine-protein kinase STK11-like [K07298; EC 2.7.11.1]
  127496481: serine/threonine-protein kinase STK11-like [K07298; EC 2.7.11.1]
  prkaa2 (127502675): 5'-AMP-activated protein kinase catalytic subunit alpha-2 [K07198; EC 2.7.11.31]
  prkaa1 (127512635): 5'-AMP-activated protein kinase catalytic subunit alpha-1 [K07198; EC 2.7.11.31]
  prkab1a (127521199): 5'-AMP-activated protein kinase subunit beta-1a [K07199]
  prkab1b (127517870): 5'-AMP-activated protein kinase subunit beta-1b [K07199]
  prkab2 (127496686): 5'-AMP-activated protein kinase subunit beta-2 [K07199]
  prkag3b (127518302): 5'-AMP-activated protein kinase subunit gamma-3b isoform X1 [K07200]
  prkag3a (127512766): 5'-AMP-activated protein kinase subunit gamma-1 isoform X1 [K07200]
  prkag2b (127505542): 5'-AMP-activated protein kinase subunit gamma-1 isoform X1 [K07200]
  prkag2a (127505739): 5'-AMP-activated protein kinase subunit gamma-2a isoform X1 [K07200]
  prkag1 (127514076): 5'-AMP-activated protein kinase subunit gamma-1 isoform X1 [K07200]
  nlk1 (127508611): nemo-like kinase, type 1 [K04468; EC 2.7.11.24]
  nlk2 (127495013): serine/threonine-protein kinase NLK [K04468; EC 2.7.11.24]
  skp2 (127503905): S-phase kinase-associated protein 2 isoform X1 [K03875]
  mdm2 (127510532): E3 ubiquitin-protein ligase Mdm2 isoform X1 [K06643; EC 2.3.2.27]
  setd7 (127525633): histone-lysine N-methyltransferase SETD7 [K11431; EC 2.1.1.364]
  crebbpb (127507819): LOW QUALITY PROTEIN: CREB binding protein b [K04498; EC 2.3.1.48]
  ep300b (127509763): histone acetyltransferase p300 isoform X1 [K04498; EC 2.3.1.48]
  ep300a (127524081): histone acetyltransferase p300 isoform X1 [K04498; EC 2.3.1.48]
  crebbpa (127520672): CREB-binding protein isoform X1 [K04498; EC 2.3.1.48]
  sirt1 (127524433): NAD-dependent protein deacetylase sirtuin 1 [K11411; EC 2.3.1.286]
  usp7 (127508087): ubiquitin carboxyl-terminal hydrolase 7 isoform X1 [K11838; EC 3.4.19.12]
  127516638: solute carrier family 2, facilitated glucose transporter member 4-like [K07191]
  mapk8b (127523601): mitogen-activated protein kinase 8 isoform X1 [K04440; EC 2.7.11.24]
  mapk9 (127503188): mitogen-activated protein kinase 9 [K04440; EC 2.7.11.24]
  127524755: mitogen-activated protein kinase 10-like isoform X1 [K04440; EC 2.7.11.24]
  mapk8a (127524923): mitogen-activated protein kinase 8 isoform X1 [K04440; EC 2.7.11.24]
  127503882: mitogen-activated protein kinase 10 isoform X1 [K04440; EC 2.7.11.24]
  igf1 (127511009): insulin-like growth factor I isoform X1 [K05459]
  igf1ra (127500363): insulin-like growth factor 1a receptor isoform X1 [K05087; EC 2.7.10.1]
  igf1rb (127516213): insulin-like growth factor 1b receptor [K05087; EC 2.7.10.1]
  127508035: insulin [K04526]
  ins (127512529): insulin [K04526]
  insb (127525708): LOW QUALITY PROTEIN: preproinsulin b [K04526]
  insrb (127521177): insulin receptor b isoform X1 [K04527; EC 2.7.10.1]
  insra (127525545): insulin receptor a [K04527; EC 2.7.10.1]
  irs1 (127495986): insulin receptor substrate 1-B isoform X1 [K16172]
  irs4b (127515379): insulin receptor substrate 2-B isoform X1 [K07187]
  irs2a (127509202): insulin receptor substrate 2a isoform X1 [K07187]
  irs2b (127518345): insulin receptor substrate 2 [K07187]
  pik3ca (127522246): phosphatidylinositol-4,5-bisphosphate 3-kinase catalytic subunit alpha/beta/delta [K00922; EC 2.7.1.153]
  pik3cb (127496217): phosphatidylinositol-4,5-bisphosphate 3-kinase catalytic subunit alpha/beta/delta [K00922; EC 2.7.1.153]
  zgc:158659 (127504512): phosphatidylinositol 4,5-bisphosphate 3-kinase catalytic subunit alpha isoform isoform X1 [K00922; EC 2.7.1.153]
  pik3cd (127504906): phosphatidylinositol-4,5-bisphosphate 3-kinase catalytic subunit alpha/beta/delta [K00922; EC 2.7.1.153]
  pik3r3b (127514273): phosphoinositide-3-kinase regulatory subunit alpha/beta/delta [K02649]
  pik3r2 (127502660): phosphoinositide-3-kinase regulatory subunit alpha/beta/delta [K02649]
  pik3r1 (127512708): phosphoinositide-3-kinase regulatory subunit alpha/beta/delta [K02649]
  pdpk1a (127509098): 3-phosphoinositide-dependent protein kinase 1a [K06276; EC 2.7.11.1]
  pdpk1b (127505885): 3-phosphoinositide dependent protein kinase 1b isoform X1 [K06276; EC 2.7.11.1]
  chuk (127524669): inhibitor of nuclear factor kappa-B kinase subunit alpha [K04467; EC 2.7.11.10]
  ikbkb (127517699): inhibitor of nuclear factor kappa-B kinase subunit beta [K07209; EC 2.7.11.10]
  ptena (127499167): phosphatase and tensin homolog A isoform X1 [K01110; EC 3.1.3.16, 3.1.3.48, 3.1.3.67]
  ptenb (127523380): phosphatidylinositol 3,4,5-trisphosphate 3-phosphatase and dual-specificity protein phosphatase PTEN isoform X1 [K01110; EC 3.1.3.16, 3.1.3.48, 3.1.3.67]
  akt2 (127499652): RAC-beta serine/threonine-protein kinase [K04456; EC 2.7.11.1]
  akt2l (127521951): v-akt murine thymoma viral oncogene homolog 2, like [K04456; EC 2.7.11.1]
  127502735: RAC-alpha serine/threonine-protein kinase isoform X1 [K04456; EC 2.7.11.1]
  akt3a (127525380): RAC-gamma serine/threonine-protein kinase isoform X1 [K04456; EC 2.7.11.1]
  127498588: RAC-alpha serine/threonine-protein kinase [K04456; EC 2.7.11.1]
  akt1 (127498690): RAC-alpha serine/threonine-protein kinase [K04456; EC 2.7.11.1]
  akt3b (127513634): RAC-gamma serine/threonine-protein kinase [K04456; EC 2.7.11.1]
  si:ch211-195b13.1 (127501252): STKc_SGK domain-containing protein [K13302; EC 2.7.11.1]
  sgk2b (127497706): serine/threonine-protein kinase Sgk2b [K13302; EC 2.7.11.1]
  sgk1 (127504569): serine/threonine-protein kinase Sgk1 isoform X1 [K13302; EC 2.7.11.1]
  sgk2a (127505184): serine/threonine-protein kinase Sgk2 [K13303; EC 2.7.11.1]
  sgk3 (127506464): serine/threonine-protein kinase Sgk3 isoform X1 [K13304; EC 2.7.11.1]
  foxo1a (127496190): forkhead box protein O1-A isoform X1 [K07201]
  foxo1b (127520074): forkhead box protein O1-B [K07201]
  foxo3a (127499197): forkhead box protein O3a [K09408]
  foxo3b (127501883): forkhead box protein O3B [K09408]
  foxo4 (127525736): forkhead box protein O4 [K12358]
  foxo6a (127497786): forkhead box protein O3 [K17847]
  grm1a (127502626): metabotropic glutamate receptor 1 isoform X1 [K04603]
  grm1b (127498452): metabotropic glutamate receptor 1b isoform X1 [K04603]
  homer2 (127499774): homer protein homolog 2 isoform X1 [K15010]
  127499818: homer protein homolog 3 isoform X1 [K15010]
  homer3b (127522715): homer protein homolog 3b isoform X1 [K15010]
  homer1 (127504048): homer protein homolog 1 isoform X1 [K15010]
  homer1b (127512948): homer protein homolog 1b isoform X1 [K15010]
  agap2 (127504656): arf-GAP with GTPase, ANK repeat and PH domain-containing protein 2 isoform X1 [K17848]
  csnk1e (127524028): casein kinase I [K08960; EC 2.7.11.1]
  il6 (127501686): interleukin-6 [K05405]
  il10 (127522978): interleukin-10 [K05443]
  stat3 (127510137): signal transducer and activator of transcription 3 isoform X1 [K04692]
  egf (127494859): pro-epidermal growth factor [K04357]
  127506254: epidermal growth factor receptor-like [K04361; EC 2.7.10.1]
  egfra (127505760): epidermal growth factor receptor isoform X1 [K04361; EC 2.7.10.1]
  grb2b (127508627): growth factor receptor-bound protein 2 [K04364]
  grb2a (127514131): growth factor receptor-bound protein 2 [K04364]
  sos1 (127522075): son of sevenless [K03099]
  sos2 (127525055): son of sevenless [K03099]
  hrasa (127507367): HRas proto-oncogene, GTPase a [K02833]
  hrasb (127516364): HRas proto-oncogene, GTPase b [K02833]
  kras (127506985): GTPase KRas [K07827]
  zgc:55558 (127508487): GTPase KRas [K07827]
  nras (127517208): GTPase NRas [K07828]
  raf1b (127522563): RAF proto-oncogene serine/threonine-protein kinase isoform X1 [K04366; EC 2.7.11.1]
  raf1a (127504685): raf-1 proto-oncogene, serine/threonine kinase a isoform X1 [K04366; EC 2.7.11.1]
  araf (127512955): serine/threonine-protein kinase A-Raf [K08845; EC 2.7.11.1]
  map2k1 (127499431): dual specificity mitogen-activated protein kinase kinase 1 [K04368; EC 2.7.12.2]
  map2k2b (127502256): dual specificity mitogen-activated protein kinase kinase 2b [K04369; EC 2.7.12.2]
  map2k2a (127519987): dual specificity mitogen-activated protein kinase kinase 2a [K04369; EC 2.7.12.2]
  mapk3 (127509562): mitogen-activated protein kinase 3 [K04371; EC 2.7.11.24]
  mapk1 (127513496): mitogen-activated protein kinase 1 isoform X1 [K04371; EC 2.7.11.24]
  mapk12a (127499931): mitogen-activated protein kinase 12 isoform X1 [K04441; EC 2.7.11.24]
  mapk14b (127522287): mitogen-activated protein kinase 14B isoform X1 [K04441; EC 2.7.11.24]
  mapk14a (127517001): mitogen-activated protein kinase 14A isoform X1 [K04441; EC 2.7.11.24]
  mapk13 (127517204): mitogen-activated protein kinase 13 isoform X1 [K04441; EC 2.7.11.24]
  mapk12b (127510537): mitogen-activated protein kinase 12b isoform X1 [K04441; EC 2.7.11.24]
  mapk11 (127510539): mitogen-activated protein kinase 11 [K04441; EC 2.7.11.24]
  zgc:171775 (127505446): LOW QUALITY PROTEIN: STKc_p38 domain-containing protein [K04441; EC 2.7.11.24]
  cdk2 (127522811): cyclin-dependent kinase 2 [K02206; EC 2.7.11.22]
  prmt1 (127509354): protein arginine N-methyltransferase 1 [K11434; EC 2.1.1.319]
  foxg1c (127500196): forkhead box protein G1c [K09385]
  127522359: forkhead box protein G1-like [K09385]
  foxg1b (127522485): forkhead box protein G1b [K09385]
  foxg1d (127524517): forkhead box protein G1 [K09385]
  foxg1a (127499043): forkhead box protein G1 [K09385]
  127499394: G2/mitotic-specific cyclin-B1 [K05868]
  ccnb1 (127512710): G2/mitotic-specific cyclin-B1 [K05868]
  ccnb2 (127515821): G2/mitotic-specific cyclin-B2 [K21770]
  ccnb3 (127516277): G2/mitotic-specific cyclin-B3 isoform X1 [K21771]
  ccnd1 (127516057): G1/S-specific cyclin-D1 [K04503]
  ccnd2a (127506694): G1/S-specific cyclin-D2 [K10151]
  ccnd2b (127510934): G1/S-specific cyclin-D2 [K10151]
  ccng2 (127503752): cyclin G2 [K10146]
  cdkn2d (127514779): cyclin-dependent kinase 4 inhibitor D [K06623]
  cdkn1d (127510898): cyclin-dependent kinase inhibitor 1A [K06625]
  cdkn1a (127521414): cyclin-dependent kinase inhibitor 1A [K06625]
  cdkn1bb (127506699): cyclin-dependent kinase inhibitor 1Bb [K06624]
  cdkn1ba (127511559): cyclin-dependent kinase inhibitor 1Ba [K06624]
  rbl2 (127507065): retinoblastoma-like protein 2 isoform X1 [K16332]
  plk1 (127512829): serine/threonine-protein kinase PLK1 [K06631; EC 2.7.11.21]
  plk2b (127517929): serine/threonine-protein kinase PLK2b [K08861; EC 2.7.11.21]
  plk2a (127520486): serine/threonine-protein kinase PLK2 [K08861; EC 2.7.11.21]
  plk3 (127505254): serine/threonine-protein kinase PLK3 [K08862; EC 2.7.11.21]
  plk4 (127498829): serine/threonine-protein kinase PLK4 [K08863; EC 2.7.11.21]
  gadd45ab (127515000): growth arrest and DNA-damage-inducible protein [K04402]
  gadd45ba (127522598): growth arrest and DNA-damage-inducible protein [K04402]
  gadd45ga (127518010): growth arrest and DNA-damage-inducible protein [K04402]
  gadd45aa (127496831): growth arrest and DNA-damage-inducible protein [K04402]
  gadd45gb.1 (127503716): growth arrest and DNA-damage-inducible protein [K04402]
  gadd45bb (127498920): growth arrest and DNA-damage-inducible protein [K04402]
  faslg (127502691): tumor necrosis factor ligand superfamily member 6 [K04389]
  bcl2l11 (127524821): Bcl-2-like protein 11 [K16341]
  tnfsf10 (127506009): tumor necrosis factor ligand superfamily member 10 [K04721]
  bcl6ab (127523234): BCL6A transcription repressor b [K15618]
  bcl6aa (127514000): BCL6A transcription repressor a [K15618]
  bnip3 (127523285): BCL2/adenovirus E1B 19 kDa protein-interacting protein 3 [K15464]
  zgc:73226 (127512137): BCL2/adenovirus E1B 19 kDa protein-interacting protein 3 [K15464]
  bnip4 (127498434): BCL2 interacting protein 4 [K15464]
  atg12 (127497669): ubiquitin-like protein ATG12 [K08336]
  gabarapl2 (127507107): gamma-aminobutyric acid receptor-associated protein-like 2 [K08341]
  gabarapb (127515651): GABA(A) receptor-associated protein b [K08341]
  zgc:92606 (127496750): gamma-aminobutyric acid receptor-associated protein-like 1 [K08341]
  gabarapa (127512385): GABA(A) receptor-associated protein a [K08341]
  cat (127507207): catalase [K03781; EC 1.11.1.6]
  sod2 (127501889): superoxide dismutase [Mn], mitochondrial isoform X1 [K04564; EC 1.15.1.1]
  atm (127496255): serine-protein kinase ATM [K04728; EC 2.7.11.1]
  pck2 (127506370): phosphoenolpyruvate carboxykinase [GTP], mitochondrial [K01596; EC 4.1.1.32]
  pck1 (127514725): phosphoenolpyruvate carboxykinase, cytosolic [GTP] [K01596; EC 4.1.1.32]
  g6pc1b (127508450): glucose-6-phosphatase b [K01084; EC 3.1.3.9]
  g6pc3 (127523368): glucose-6-phosphatase 3 [K01084; EC 3.1.3.9]
  g6pc1a.2 (127523689): glucose-6-phosphatase catalytic subunit 1 [K01084; EC 3.1.3.9]
  g6pc1a.1 (127523691): glucose-6-phosphatase a, catalytic subunit, tandem duplicate 1 [K01084; EC 3.1.3.9]
  il7r (127503412): interleukin-7 receptor subunit alpha [K05072]
  klf2a (127521329): Krueppel-like factor 2a [K17845]
  klf2b (127501139): Krueppel-like factor 2b [K17845]
  s1pr1 (127521464): sphingosine 1-phosphate receptor 1 [K04288]
  s1pr4 (127520464): sphingosine 1-phosphate receptor 4 [K04293]
  rag1 (127507634): V(D)J recombination-activating protein 1 [K10628; EC 2.3.2.27]
  rag2 (127507443): V(D)J recombination-activating protein 2 [K10988]
  fbxo32 (127496684): F-box only protein 32 [K10305]
  fbxo25 (127505314): F-box only protein 25 isoform X1 [K10305]

[Compounds on the reference map, across all species]
ADP; AMP; L-Glutamate; D-Glucose; Phosphatidylinositol-3,4,5-trisphosphate

[Related pathways]
  Glycolysis / Gluconeogenesis; Citrate cycle (TCA cycle); Oxidative phosphorylation; MAPK signaling pathway; Cell cycle; Ubiquitin mediated proteolysis; Autophagy - animal; Apoptosis; TGF-beta signaling pathway; Insulin signaling pathway
